Organism: Amycolatopsis bartoniae. Proteins placed by automatic annotation (unreviewed entries).

Other members. Genes: GCM10017566_34940 (A0A8H9ISR0)

Pathway: alginate biosynthesis (glycan biosynthesis) in Amycolatopsis bartoniae.
